Organism: Triticum dicoccoides
Source: MapMan bin assignment (PLAZA 5.0)

Genes assigned to this bin (2):
- TRIDC3AG022070
- TRIDC3BG025810

MapMan bin: Carbohydrate metabolism > sucrose metabolism > triose-phosphate translocation > triose phosphate:phosphate translocator
Identifier: 3.1.1.1
Parent bin: Carbohydrate metabolism > sucrose metabolism > triose-phosphate translocation
